Lipoprotein biosynthesis (diacylglyceryl transfer) in Oryzomonas japonica

Class: Protein modification. Proteins placed by automatic annotation (unreviewed entries).

Member: phosphatidylglycerol--prolipoprotein diacylglyceryl transferase (EC 2.5.1.145). Genes: lgt (F6V25_16550, A0A7J4ZMQ3)
  L-cysteinyl-[prolipoprotein] + a 1,2-diacyl-sn-glycero-3-phospho-(1'-sn-glycerol) = an S-1,2-diacyl-sn-glyceryl-L-cysteinyl-[prolipoprotein] + sn-glycerol 1-phosphate + H(+) [RHEA:56712]
